Multi-process regulation > TOR (Target Of Rapamycin) signalling > TOR kinase substrates > S6K-dependent protein translation regulator (MRF)
Vaccinium macrocarpon, MapMan bin assignment (PLAZA 5.0)

Identifier: 27.10.2.2
Parent bin: Multi-process regulation > TOR (Target Of Rapamycin) signalling > TOR kinase substrates

Genes assigned to this bin (2):
- vmacro19256
- vmacro19722
